# Phosphotransferase system (PTS) - Phycisphaera mikurensis
KEGG pathway phm02060
Organism: Phycisphaera mikurensis (Prokaryotes > Bacteria > Planctomycetota > Phycisphaera)
Genes are placed on KEGG's reference pathway by orthology. The organism may not use every step.
Class: Environmental Information Processing > Membrane transport

Interactions and regulation (reference wiring, genes placed by orthology):
- ptsI activates ptsH by phosphorylation.
- ptsH activates PSMK_15930 [murP] by phosphorylation.
- PSMK_15930 [murP] is linked to N-Acetylmuramic acid 6-phosphate (relation type not given).
- N-Acetylmuramate is linked to PSMK_15930 [murP] (relation type not given).

Genes:
- ptsI (PSMK_24550): phosphoenolpyruvate-protein phosphotransferase [K08483; EC 2.7.3.9]
- ptsH (PSMK_30770): phosphocarrier protein HPr [K02784]
- PSMK_15930: hypothetical protein [K11192; EC 2.7.1.192]
